Protein glycosylation in Filobasidium floriforme

Class: Protein modification. Proteins placed by automatic annotation (unreviewed entries).

Member: UDP-N-acetylglucosamine--dolichyl-phosphate N-acetylglucosaminephosphotransferase (EC 2.7.8.15). Genes: FFLO_03560 (A0A8K0JKQ3)
  a di-trans,poly-cis-dolichyl phosphate + UDP-N-acetyl-alpha-D-glucosamine = an N-acetyl-alpha-D-glucosaminyl-diphospho-di-trans,poly-cis-dolichol + UMP [RHEA:13289]
Member: alpha-1,6-mannosyl-glycoprotein 6-beta-N-acetylglucosaminyltransferase (EC 2.4.1.155). Genes: FFLO_03811 (A0A8K0JQC0)
  N(4)-{beta-D-GlcNAc-(1->2)-[beta-D-GlcNAc-(1->4)]-alpha-D-Man-(1->3)-[beta-D-GlcNAc-(1->2)-alpha-D-Man-(1->6)]-beta-D-Man-(1->4)-beta-D-GlcNAc-(1->4)-beta-D-GlcNAc}-L-asparaginyl-[protein] + UDP-N-acetyl-alpha-D-glucosamine = N(4)-{beta-D-GlcNAc-(1->2)-[beta-D-GlcNAc-(1->4)]-alpha-D-Man-(1->3)-[beta-D-GlcNAc-(1->2)-[beta-D-GlcNAc-(1->6)]-alpha-D-Man-(1->6)]-beta-D-Man-(1->4)-beta-D-GlcNAc-(1->4)-beta-D-GlcNAc}-L-asparaginyl-[protein] + UDP + H(+) [RHEA:16921]
Member: dolichyl-phosphate-mannose--protein mannosyltransferase (EC 2.4.1.109). Genes: FFLO_06493 (A0A8K0JG53), FFLO_02379 (A0A8K0JN48)
  a di-trans,poly-cis-dolichyl beta-D-mannosyl phosphate + L-seryl-[protein] = 3-O-(alpha-D-mannosyl)-L-seryl-[protein] + a di-trans,poly-cis-dolichyl phosphate + H(+) [RHEA:17377]
  a di-trans,poly-cis-dolichyl beta-D-mannosyl phosphate + L-threonyl-[protein] = 3-O-(alpha-D-mannosyl)-L-threonyl-[protein] + a di-trans,poly-cis-dolichyl phosphate + H(+) [RHEA:53396]
Member: dolichyl-phosphate beta-D-mannosyltransferase (EC 2.4.1.83). Genes: FFLO_04320 (A0A8K0JKK0)
  a di-trans,poly-cis-dolichyl phosphate + GDP-alpha-D-mannose = a di-trans,poly-cis-dolichyl beta-D-mannosyl phosphate + GDP [RHEA:21184]
Member: dolichyl-diphosphooligosaccharide--protein glycotransferase (EC 2.4.99.18). Genes: FFLO_02215 (A0A8K0NPA7)
  a di-trans,poly-cis-dolichyl diphosphooligosaccharide + L-asparaginyl-[protein] = N(4)-(oligosaccharide-(1->4)-N-acetyl-beta-D-glucosaminyl-(1->4)-N-acetyl-beta-D-glucosaminyl)-L-asparaginyl-[protein] + a di-trans,poly-cis-dolichyl diphosphate + H(+) [RHEA:22980]
Member: GDP-Man:Man2GlcNAc2-PP-dolichol alpha-1,6-mannosyltransferase (EC 2.4.1.257); GDP-Man:Man1GlcNAc2-PP-dolichol alpha-1,3-mannosyltransferase (EC 2.4.1.132). Genes: FFLO_02530 (A0A8K0JML0)
  an alpha-D-Man-(1->3)-beta-D-Man-(1->4)-beta-D-GlcNAc-(1->4)-alpha-D-GlcNAc-diphospho-di-trans,poly-cis-dolichol + GDP-alpha-D-mannose = an alpha-D-Man-(1->3)-[alpha-D-Man-(1->6)]-beta-D-Man-(1->4)-beta-D-GlcNAc-(1->4)-alpha-D-GlcNAc-diphospho-di-trans,poly-cis-dolichol + GDP + H(+) [RHEA:29519]
  a beta-D-Man-(1->4)-beta-D-GlcNAc-(1->4)-alpha-D-GlcNAc-diphospho-di-trans,poly-cis-dolichol + GDP-alpha-D-mannose = an alpha-D-Man-(1->3)-beta-D-Man-(1->4)-beta-D-GlcNAc-(1->4)-alpha-D-GlcNAc-diphospho-di-trans,poly-cis-dolichol + GDP + H(+) [RHEA:29515]
Member: dolichyl-P-Man:Man5GlcNAc2-PP-dolichol alpha-1,3-mannosyltransferase (EC 2.4.1.258). Genes: FFLO_04345 (A0A8K0NPC6)
  an alpha-D-Man-(1->2)-alpha-D-Man-(1->2)-alpha-D-Man-(1->3)-[alpha-D-Man-(1->6)]-beta-D-Man-(1->4)-beta-D-GlcNAc-(1->4)-alpha-D-GlcNAc-diphospho-di-trans,poly-cis-dolichol + a di-trans,poly-cis-dolichyl beta-D-mannosyl phosphate = an alpha-D-Man-(1->2)-alpha-D-Man-(1->2)-alpha-D-Man-(1->3)-[alpha-D-Man-(1->3)-alpha-D-Man-(1->6)]-beta-D-Man-(1->4)-beta-D-GlcNAc-(1->4)-alpha-D-GlcNAc-diphospho-di-trans,poly-cis-dolichol + a di-trans,poly-cis-dolichyl phosphate + H(+) [RHEA:29527]
Member: dolichyl-P-Man:Man7GlcNAc2-PP-dolichol alpha-1,6-mannosyltransferase (EC 2.4.1.260). Genes: FFLO_01132 (A0A8K0JR84)
  an alpha-D-Man-(1->2)-alpha-D-Man-(1->2)-alpha-D-Man-(1->3)-[alpha-D-Man-(1->2)-alpha-D-Man-(1->3)-alpha-D-Man-(1->6)]-beta-D-Man-(1->4)-beta-D-GlcNAc-(1->4)-alpha-D-GlcNAc-diphospho-di-trans,poly-cis-dolichol + a di-trans,poly-cis-dolichyl beta-D-mannosyl phosphate = an alpha-D-Man-(1->2)-alpha-D-Man-(1->2)-alpha-D-Man-(1->3)-[alpha-D-Man-(1->2)-alpha-D-Man-(1->3)-[alpha-D-Man-(1->6)]-alpha-D-Man-(1->6)]-beta-D-Man-(1->4)-beta-D-GlcNAc-(1->4)-alpha-D-GlcNAc-diphospho-di-trans,poly-cis-dolichol + a di-trans,poly-cis-dolichyl phosphate + H(+) [RHEA:29535]
Member: dolichyl-P-Glc:Glc1Man9GlcNAc2-PP-dolichol alpha-1,3-glucosyltransferase (EC 2.4.1.265). Genes: FFLO_01250 (A0A8K0JR03)
  an alpha-D-Glc-(1->3)-alpha-D-Man-(1->2)-alpha-D-Man-(1->2)-alpha-D-Man-(1->3)-[alpha-D-Man-(1->2)-alpha-D-Man-(1->3)-[alpha-D-Man-(1->2)-alpha-D-Man-(1->6)]-alpha-D-Man-(1->6)]-beta-D-Man-(1->4)-beta-D-GlcNAc-(1->4)-alpha-D-GlcNAc-diphospho-di-trans,poly-cis-dolichol + a di-trans,poly-cis-dolichyl beta-D-glucosyl phosphate = an alpha-D-Glc-(1->3)-alpha-D-Glc-(1->3)-alpha-D-Man-(1->2)-alpha-D-Man-(1->2)-alpha-D-Man-(1->3)-[alpha-D-Man-(1->2)-alpha-D-Man-(1->3)-[alpha-D-Man-(1->2)-alpha-D-Man-(1->6)]-alpha-D-Man-(1->6)]-beta-D-Man-(1->4)-beta-D-GlcNAc-(1->4)-alpha-D-GlcNAc-diphospho-di-trans,poly-cis-dolichol + a di-trans,poly-cis-dolichyl phosphate + H(+) [RHEA:31307]
Member: ditrans,polycis-polyprenyl diphosphate synthase [(2E,6E)-farnesyl diphosphate specific] (EC 2.5.1.87). Genes: FFLO_04191 (A0A8K0JJR3)
  n isopentenyl diphosphate + (2E,6E)-farnesyl diphosphate = a di-trans,poly-cis-polyprenyl diphosphate + n diphosphate [RHEA:53008]
Member: dolichyl-phosphate-mannose--protein mannosyltransferase (EC 2.4.1.109). Genes: FFLO_01556 (A0A8K0NPX3)
  a di-trans,poly-cis-dolichyl beta-D-mannosyl phosphate + L-threonyl-[protein] = 3-O-(alpha-D-mannosyl)-L-threonyl-[protein] + a di-trans,poly-cis-dolichyl phosphate + H(+) [RHEA:53396]
  a di-trans,poly-cis-dolichyl beta-D-mannosyl phosphate + L-seryl-[protein] = 3-O-(alpha-D-mannosyl)-L-seryl-[protein] + a di-trans,poly-cis-dolichyl phosphate + H(+) [RHEA:17377]
Other members. Genes: FFLO_05704 (A0A8K0JGD4), FFLO_04762 (A0A8K0JIA6), FFLO_03815 (A0A8K0JK21), FFLO_03845 (A0A8K0JK48), FFLO_03454 (A0A8K0JMR9), FFLO_01840 (A0A8K0JNQ6), FFLO_00640 (A0A8K0JSX0), FFLO_00276 (A0A8K0JWK5), FFLO_04552 (A0A8K0NPT2), FFLO_03816 (A0A8K0NPV7), FFLO_02180 (A0A8K0NS32), FFLO_04505 (A0A8K0NS79)
